# Cell cycle organisation > mitosis and meiosis > chromosome segregation

Organism: Lolium perenne
Source: MapMan bin assignment (PLAZA 5.0)

Cell cycle organisation > mitosis and meiosis > chromosome segregation > prospindle assembly factor (TPX2) (1):
V3.Lp_chr2_0G8082

Cell cycle organisation > mitosis and meiosis > chromosome segregation > centromere assembly and maintenance (9):
V3.Lp_chr1_0G14168, V3.Lp_chr4_0G20260, V3.Lp_chr4_0G4906, V3.Lp_chr6_0G18648, V3.Lp_chr6_0G17472, V3.Lp_chr1_0G6956, V3.Lp_chr2_0G14158, V3.Lp_chr7_0.1G4884, V3.Lp_chr5_0G15038

Cell cycle organisation > mitosis and meiosis > chromosome segregation > kinetochore proteins (8):
V3.Lp_chr6_0G20502, V3.Lp_chr1_0G860, V3.Lp_scaffold_3164G8, V3.Lp_chr4_0G20926, V3.Lp_chr6_0G12018, V3.Lp_chr7_0.1G7882, V3.Lp_chr1_0G868, V3.Lp_chr3_0G26248

Cell cycle organisation > mitosis and meiosis > chromosome segregation > microtubule destabilizing motor protein (Kinesin-13) (4):
- V3.Lp_chr3_0G11306
- V3.Lp_chr1_0G4074
- V3.Lp_chr3_0G13392
- V3.Lp_chr7_0.1G7826

Identifier: 13.3.2
Parent bin: Cell cycle organisation > mitosis and meiosis
Child terms with annotated genes: Cell cycle organisation > mitosis and meiosis > chromosome segregation > prospindle assembly factor (TPX2) (1); Cell cycle organisation > mitosis and meiosis > chromosome segregation > centromere assembly and maintenance (9); Cell cycle organisation > mitosis and meiosis > chromosome segregation > kinetochore proteins (8); Cell cycle organisation > mitosis and meiosis > chromosome segregation > microtubule destabilizing motor protein (Kinesin-13) (4)
